Organism: Rhodoferax koreensis. Proteins placed by automatic annotation (unreviewed entries).

Sub-pathway: pyridoxal 5'-phosphate from pyridoxine 5'-phosphate
Step 1 of 1: pyridoxal 5'-phosphate synthase (EC 1.4.3.5). Genes: pdxH (RD110_13130, A0A1P8JW83)
  pyridoxine 5'-phosphate + O2 = pyridoxal 5'-phosphate + H2O2 [RHEA:15149]
  pyridoxamine 5'-phosphate + O2 + H2O = pyridoxal 5'-phosphate + H2O2 + NH4(+) [RHEA:15817]

Pathway: pyridoxal 5'-phosphate salvage (cofactor metabolism) in Rhodoferax koreensis.
